MapMan bin: External stimuli response > light > UV-A/blue light > PLP-mediated photoperception > photoreceptor (PLP)
Species: Triticum turgidum
Database: MapMan bin assignment (PLAZA 5.0)
Identifier: 26.1.2.4.1
Parent bin: External stimuli response > light > UV-A/blue light > PLP-mediated photoperception

Genes assigned to this bin (2):
- TRITD3Av1G034860
- TRITD3Bv1G044050
